Organism: Carnobacterium viridans. Proteins placed by automatic annotation (unreviewed entries).

Member: glucose-1-phosphate adenylyltransferase (EC 2.7.7.27). Genes: glgC (SAMN04487752_1108, A0A1H0YR75)
  alpha-D-glucose 1-phosphate + ATP + H(+) = ADP-alpha-D-glucose + diphosphate [RHEA:12120]
Member: starch synthase (EC 2.4.1.21). Genes: glgA (SAMN04487752_1106, A0A1H0YR32)
  [(1->4)-alpha-D-glucosyl](n) + ADP-alpha-D-glucose = [(1->4)-alpha-D-glucosyl](n+1) + ADP + H(+) [RHEA:18189]
Other members. Genes: glgB (SAMN04487752_1109, A0A1H0YS81)

Pathway: glycogen biosynthesis (glycan biosynthesis) in Carnobacterium viridans.
